TCA cycle in Zavarzinella formosa DSM 19928
Subsystem of EMBL GEMs Zavarzinella formosa DSM 19928, a genome-scale metabolic model of Zavarzinella formosa DSM 19928. It holds 4 reactions and 2 genes.
The model file names no subsystems; reactions are grouped by the subsystem or pathway that their identifiers have in BiGG, VMH, KEGG or MetaCyc, so a group may be only a fragment of its pathway.

1. 2-oxoglutarate synthase (rev), EC 1.2.7.3
   2-Oxoglutarate + CoA + H+ + Oxidized ferredoxin -> CO2 + Succinyl-CoA + Reduced ferredoxin  (cytosol)

2. Pyruvate carboxylase, EC 6.4.1.1
   ATP + Bicarbonate + Pyruvate -> ADP + H+ + Oxaloacetate + Phosphate  (cytosol)
   Genes: WP_020475038.1

3. Pyruvate dehydrogenase (dihydrolipoamide dehydrogenase) reversible, EC 1.8.1.4
   NAD+ + Dihydrolipoamide -> H+ + NADH + Lipoamide  (cytosol)
   Genes: WP_020474773.1

4. Oxoglutarate dehydrogenase (lipoamide), EC 1.2.4.2
   2-Oxoglutarate + H+ + Lipoamide <-> CO2 + S Succinyldihydrolipoamide  (cytosol)